One subsystem of KBase model GCF_001618685.1, a genome-scale metabolic model of Geobacillus subterraneus: 4 reactions and 9 genes.
The model file names no subsystems; reactions are grouped by the subsystem or pathway that their identifiers have in BiGG, VMH, KEGG or MetaCyc, so a group may be only a fragment of its pathway.

1. 2-phenylacetamide amidohydrolase, EC 3.5.1.4
   H2O + H+ + 2-Phenylacetamide ⇌ NH3 + PACT  (cytosol)
   Genes: GS3922_RS16005 and GS3922_RS12410 and GS3922_RS11670

2. Phenylacetaldehyde:NAD+ oxidoreductase, EC 1.2.1.39, 1.2.1.5
   H2O + NAD + alpha-Tolualdehyde ⇌ NADH + H+ + PACT  (cytosol)
   Genes: GS3922_RS06615

3. (S)-3-hydroxyacyl-CoA:NAD+ oxidoreductase, EC 1.1.1.157, 1.1.1.35
   NAD + 4 H+ + (3S)-3-Hydroxyadipyl-CoA ⇌ NADH + 3-Oxoadipyl-CoA  (cytosol)
   Genes: GS3922_RS06535 and GS3922_RS09260 and GS3922_RS01155 and GS3922_RS09915

4. L-Phenylalanine:2-oxoglutarate aminotransferase, EC 2.6.1.1, 2.6.1.5, 2.6.1.57
   2-Oxoglutarate + L-Phenylalanine ⇌ L-Glutamate + Phenylpyruvate  (cytosol)
   Genes: GS3922_RS05055

Subsystem: Phenylalanine metabolism